Organism: Candidatus Pantoea soli. Proteins placed by automatic annotation (unreviewed entries).

Member: long-chain-acyl-CoA dehydrogenase (EC 1.3.8.8); medium-chain acyl-CoA dehydrogenase (EC 1.3.8.7). Genes: D8B20_03975 (A0A518XA81)
  a long-chain 2,3-saturated fatty acyl-CoA + oxidized [electron-transfer flavoprotein] + H(+) = a long-chain (2E)-enoyl-CoA + reduced [electron-transfer flavoprotein] [RHEA:17721]
  a medium-chain 2,3-saturated fatty acyl-CoA + oxidized [electron-transfer flavoprotein] + H(+) = a medium-chain (2E)-enoyl-CoA + reduced [electron-transfer flavoprotein] [RHEA:14477]
Member: acetyl-CoA C-acyltransferase (EC 2.3.1.16). Genes: fadA (D8B20_00865, A0A518X8L2), fadI (D8B20_11985, A0A518XEE7)
  an acyl-CoA + acetyl-CoA = a 3-oxoacyl-CoA + CoA [RHEA:21564]
Member: 3-hydroxyacyl-CoA dehydrogenase (EC 1.1.1.35). Genes: fadB (D8B20_00870, A0A518X8Q3), fadJ (D8B20_11980, A0A518XED5)
  a (3S)-3-hydroxyacyl-CoA + NAD(+) = a 3-oxoacyl-CoA + NADH + H(+) [RHEA:22432]

Pathway: fatty acid beta-oxidation (lipid metabolism) in Candidatus Pantoea soli.
